Organism: Dioscorea dumetorum
Source: MapMan bin assignment (PLAZA 5.0)

Genes assigned to this bin (1):
- DDU479G0166

MapMan bin: Cell cycle organisation > cell cycle control > cyclin-dependent regulation > cyclin activities > cyclin (CYCL)
Identifier: 13.1.1.1.8
Parent bin: Cell cycle organisation > cell cycle control > cyclin-dependent regulation > cyclin activities
